LOC106304104 targets
Brassica oleracea, PlantRegMap

Genes with the motif in their promoter (1187):
LOC106292201, LOC106292224, LOC106292239, LOC106292423, LOC106292429, LOC106292445, LOC106292454, LOC106292674, LOC106292803, LOC106292869, LOC106292917, LOC106292966, LOC106292967, LOC106293058, LOC106293176, LOC106293181, LOC106293283, LOC106293318, LOC106293352, LOC106293456, LOC106293459, LOC106293486, LOC106293576, LOC106293600, LOC106293674,
LOC106293704, LOC106293756, LOC106293763, LOC106293808, LOC106293850, LOC106293910, LOC106293924, LOC106293928, LOC106293994, LOC106294032, LOC106294055, LOC106294111, LOC106294239, LOC106294286, LOC106294293, LOC106294314, LOC106294321, LOC106294327, LOC106294349, LOC106294469, LOC106294523, LOC106294606, LOC106294719, LOC106294720, LOC106294730,
LOC106294792, LOC106294848, LOC106294923, LOC106294929, LOC106294933, LOC106294936, LOC106295039, LOC106295067, LOC106295112, LOC106295217, LOC106295239, LOC106295261, LOC106295353, LOC106295377, LOC106295511, LOC106295520, LOC106295560, LOC106295568, LOC106295575, LOC106295683, LOC106296038, LOC106296046, LOC106296094, LOC106296100, LOC106296159,
LOC106296180, LOC106296203, LOC106296284, LOC106296296, LOC106296317, LOC106296493, LOC106296525, LOC106296674, LOC106296680, LOC106296690, LOC106296860, LOC106296864, LOC106296952, LOC106297138, LOC106297208, LOC106297222, LOC106297276, LOC106297301, LOC106297345, LOC106297346, LOC106297350, LOC106297388, LOC106297426, LOC106297442, LOC106297462,
LOC106297465, LOC106297482, LOC106297503, LOC106297532, LOC106297608, LOC106297663, LOC106297688, LOC106297703, LOC106297717, LOC106297724, LOC106297726, LOC106297741, LOC106297751, LOC106297793, LOC106297818, LOC106297826, LOC106297834, LOC106297861, LOC106297877, LOC106297915, LOC106297925, LOC106297976, LOC106297985, LOC106298003, LOC106298015,
LOC106298023, LOC106298025, LOC106298050, LOC106298085, LOC106298089, LOC106298098, LOC106298106, LOC106298119, LOC106298121, LOC106298123, LOC106298142, LOC106298158, LOC106298186, LOC106298190, LOC106298227, LOC106298299, LOC106298427, LOC106298486, LOC106298523, LOC106298761, LOC106298804, LOC106298834, LOC106298867, LOC106298873, LOC106298956,
LOC106298978, LOC106298984, LOC106299055, LOC106299094, LOC106299119, LOC106299122, LOC106299142, LOC106299149, LOC106299161, LOC106299199, LOC106299201, LOC106299258, LOC106299406, LOC106299456, LOC106299507, LOC106299569, LOC106299636, LOC106299739, LOC106299755, LOC106299761, LOC106299770, LOC106299817, LOC106299823, LOC106299834, LOC106299839,
LOC106299851, LOC106299933, LOC106299943, LOC106300023, LOC106300025, LOC106300066, LOC106300077, LOC106300164, LOC106300165, LOC106300185, LOC106300278, LOC106300356, LOC106300413, LOC106300442, LOC106300485, LOC106300491, LOC106300497, LOC106300625, LOC106300667, LOC106300762, LOC106300803, LOC106300841, LOC106300871, LOC106300873, LOC106300878,
LOC106300899, LOC106300909, LOC106300960, LOC106301045, LOC106301162, LOC106301178, LOC106301179, LOC106301183, LOC106301205, LOC106301290, LOC106301335, LOC106301425, LOC106301511, LOC106301569, LOC106301604, LOC106301629, LOC106301643, LOC106301778, LOC106301807, LOC106302068, LOC106302108, LOC106302166, LOC106302183, LOC106302261, LOC106302274,
LOC106302316, LOC106302320, LOC106302329, LOC106302373, LOC106302423, LOC106302511, LOC106302609, LOC106302612, LOC106302629, LOC106302639, LOC106302648, LOC106302668, LOC106302684, LOC106302776, LOC106302800, LOC106302858, LOC106302863, LOC106302882, LOC106302896, LOC106302922, LOC106302925, LOC106302934, LOC106302941, LOC106302977, LOC106303029,
LOC106303058, LOC106303100, LOC106303115, LOC106303166, LOC106303171, LOC106303178, LOC106303224, LOC106303259, LOC106303301, LOC106303302, LOC106303305, LOC106303322, LOC106303362, LOC106303473, LOC106303507, LOC106303530, LOC106303576, LOC106303583, LOC106303721, LOC106303890, LOC106303980, LOC106304015, LOC106304017, LOC106304082, LOC106304108,
LOC106304166, LOC106304199, LOC106304260, LOC106304341, LOC106304365, LOC106304389, LOC106304394, LOC106304486, LOC106304538, LOC106304576, LOC106304580, LOC106304662, LOC106304679, LOC106304693, LOC106304699, LOC106304707, LOC106304733, LOC106304794, LOC106304798, LOC106304815, LOC106304832, LOC106304934, LOC106304952, LOC106304985, LOC106305050,
LOC106305114, LOC106305179, LOC106305199, LOC106305224, LOC106305244, LOC106305315, LOC106305368, LOC106305439, LOC106305482, LOC106305484, LOC106305521, LOC106305547, LOC106305549, LOC106305576, LOC106305599, LOC106305607, LOC106305643, LOC106305646, LOC106305676, LOC106305681, LOC106305725, LOC106305732, LOC106305736, LOC106305750, LOC106305793,
LOC106305929, LOC106306009, LOC106306107, LOC106306153, LOC106306185, LOC106306194, LOC106306480, LOC106306622, LOC106306637, LOC106306737, LOC106306824, LOC106306867, LOC106306877, LOC106306954, LOC106306986, LOC106307050, LOC106307088, LOC106307094, LOC106307118, LOC106307329, LOC106307365, LOC106307382, LOC106307439, LOC106307501, LOC106307532,
LOC106307542, LOC106307569, LOC106307622, LOC106307627, LOC106307769, LOC106307843, LOC106307888, LOC106307943, LOC106307967, LOC106307980, LOC106307992, LOC106308115, LOC106308143, LOC106308273, LOC106308282, LOC106308302, LOC106308345, LOC106308393, LOC106308401, LOC106308409, LOC106308429, LOC106308579, LOC106308613, LOC106308708, LOC106308727,
LOC106308791, LOC106308858, LOC106308864, LOC106308927, LOC106308946, LOC106308947, LOC106308963, LOC106309005, LOC106309017, LOC106309064, LOC106309099, LOC106309112, LOC106309156, LOC106309189, LOC106309198, LOC106309205, LOC106309248, LOC106309249, LOC106309259, LOC106309262, LOC106309270, LOC106309273, LOC106309306, LOC106309312, LOC106309383,
LOC106309398, LOC106309401, LOC106309492, LOC106309500, LOC106309614, LOC106309655, LOC106309665, LOC106309677, LOC106309696, LOC106309781, LOC106309803, LOC106309845, LOC106309907, LOC106309915, LOC106310010, LOC106310140, LOC106310161, LOC106310166, LOC106310306, LOC106310314, LOC106310342, LOC106310502, LOC106310510, LOC106310617, LOC106310661,
LOC106310689, LOC106310735, LOC106310782, LOC106310854, LOC106310856, LOC106310877, LOC106310897, LOC106310965, LOC106310973, LOC106310992, LOC106310995, LOC106311089, LOC106311090, LOC106311111, LOC106311116, LOC106311147, LOC106311192, LOC106311212, LOC106311314, LOC106311332, LOC106311334, LOC106311360, LOC106311368, LOC106311434, LOC106311447,
LOC106311498, LOC106311501, LOC106311540, LOC106311619, LOC106311631, LOC106311687, LOC106311758, LOC106311861, LOC106311919, LOC106311963, LOC106312026, LOC106312087, LOC106312114, LOC106312134, LOC106312163, LOC106312340, LOC106312412, LOC106312416, LOC106312428, LOC106312435, LOC106312443, LOC106312580, LOC106312591, LOC106312665, LOC106312759,
LOC106312769, LOC106312897, LOC106313065, LOC106313102, LOC106313118, LOC106313212, LOC106313283, LOC106313285, LOC106313307, LOC106313311, LOC106313344, LOC106313378, LOC106313510, LOC106313633, LOC106313665, LOC106313856, LOC106313916, LOC106313957, LOC106314010, LOC106314109, LOC106314111, LOC106314155, LOC106314329, LOC106314357, LOC106314358,
LOC106314374, LOC106314383, LOC106314417, LOC106314530, LOC106314533, LOC106314543, LOC106314572, LOC106314580, LOC106314665, LOC106314680, LOC106314715, LOC106314756, LOC106314791, LOC106314810, LOC106314843, LOC106314900, LOC106314923, LOC106314954, LOC106314970, LOC106315000, LOC106315009, LOC106315015, LOC106315023, LOC106315024, LOC106315025,
LOC106315044, LOC106315119, LOC106315121, LOC106315192, LOC106315200, LOC106315201, LOC106315318, LOC106315457, LOC106315488, LOC106315489, LOC106315702, LOC106315788, LOC106315889, LOC106316010, LOC106316152, LOC106316220, LOC106316242, LOC106316251, LOC106316252, LOC106316277, LOC106316301, LOC106316439, LOC106316552, LOC106316601, LOC106316611,
LOC106316624, LOC106316648, LOC106316709, LOC106316734, LOC106316849, LOC106316954, LOC106317035, LOC106317063, LOC106317080, LOC106317169, LOC106317184, LOC106317231, LOC106317321, LOC106317342, LOC106317356, LOC106317391, LOC106317445, LOC106317472, LOC106317508, LOC106317526, LOC106317559, LOC106317587, LOC106317597, LOC106317612, LOC106317656,
LOC106317694, LOC106317750, LOC106317765, LOC106317800, LOC106317802, LOC106317823, LOC106317832, LOC106317841, LOC106317845, LOC106317853, LOC106317859, LOC106317907, LOC106318039, LOC106318200, LOC106318553, LOC106318575, LOC106318592, LOC106318593, LOC106318619, LOC106318700, LOC106318738, LOC106318739, LOC106318792, LOC106318823, LOC106318853,
LOC106318880, LOC106318897, LOC106318994, LOC106319125, LOC106319223, LOC106319273, LOC106319388, LOC106319471, LOC106319690, LOC106319703, LOC106319724, LOC106319732, LOC106319743, LOC106319756, LOC106319779, LOC106319829, LOC106319882, LOC106319888, LOC106319898, LOC106319974, LOC106320001, LOC106320005, LOC106320043, LOC106320099, LOC106320101,
LOC106320117, LOC106320186, LOC106320270, LOC106320305, LOC106320332, LOC106320349, LOC106320351, LOC106320461, LOC106320495, LOC106320504, LOC106320547, LOC106320596, LOC106320600, LOC106320651, LOC106320759, LOC106320825, LOC106320826, LOC106320855, LOC106320864, LOC106320982, LOC106321034, LOC106321169, LOC106321190, LOC106321299, LOC106321435,
LOC106321476, LOC106321538, LOC106321553, LOC106321580, LOC106321601, LOC106321620, LOC106321641, LOC106321733, LOC106321777, LOC106321859, LOC106321888, LOC106321889, LOC106321896, LOC106321950, LOC106322051, LOC106322124, LOC106322257, LOC106322451, LOC106322606, LOC106322620, LOC106322661, LOC106322694, LOC106322832, LOC106322897, LOC106322924,
LOC106323010, LOC106323020, LOC106323084, LOC106323119, LOC106323124, LOC106323131, LOC106323242, LOC106323384, LOC106323424, LOC106323440, LOC106323464, LOC106323540, LOC106323668, LOC106323681, LOC106323686, LOC106323746, LOC106323810, LOC106323841, LOC106323848, LOC106323888, LOC106323909, LOC106324055, LOC106324078, LOC106324111, LOC106324128,
LOC106324138, LOC106324159, LOC106324190, LOC106324191, LOC106324197, LOC106324243, LOC106324247, LOC106324300, LOC106324310, LOC106324348, LOC106324372, LOC106324397, LOC106324402, LOC106324429, LOC106324434, LOC106324486, LOC106324572, LOC106324586, LOC106324656, LOC106324683, LOC106324701, LOC106324721, LOC106324731, LOC106324866, LOC106324953,
LOC106325034, LOC106325041, LOC106325133, LOC106325220, LOC106325254, LOC106325420, LOC106325446, LOC106325462, LOC106325514, LOC106325538, LOC106325635, LOC106325678, LOC106325792, LOC106325810, LOC106325878, LOC106325932, LOC106325949, LOC106325956, LOC106326017, LOC106326048, LOC106326215, LOC106326223, LOC106326357, LOC106326420, LOC106326499,
LOC106326531, LOC106326569, LOC106326603, LOC106326714, LOC106326819, LOC106326965, LOC106327049, LOC106327080, LOC106327081, LOC106327122, LOC106327144, LOC106327163, LOC106327221, LOC106327247, LOC106327390, LOC106327552, LOC106327583, LOC106327654, LOC106327702, LOC106327732, LOC106327736, LOC106327755, LOC106327760, LOC106327872, LOC106327884,
LOC106327922, LOC106327943, LOC106327957, LOC106328034, LOC106328050, LOC106328082, LOC106328095, LOC106328282, LOC106328467, LOC106328479, LOC106328488, LOC106328634, LOC106328670, LOC106328732, LOC106328793, LOC106328828, LOC106328849, LOC106328909, LOC106328951, LOC106328966, LOC106328981, LOC106329082, LOC106329123, LOC106329221, LOC106329268,
LOC106329308, LOC106329379, LOC106329415, LOC106329423, LOC106329481, LOC106329510, LOC106329562, LOC106329599, LOC106329693, LOC106329710, LOC106329724, LOC106329725, LOC106329756, LOC106329776, LOC106329784, LOC106329794, LOC106329806, LOC106329838, LOC106329859, LOC106329946, LOC106329949, LOC106329960, LOC106330069, LOC106330107, LOC106330120,
LOC106330159, LOC106330165, LOC106330172, LOC106330177, LOC106330189, LOC106330198, LOC106330199, LOC106330226, LOC106330241, LOC106330247, LOC106330306, LOC106330310, LOC106330362, LOC106330414, LOC106330429, LOC106330482, LOC106330491, LOC106330519, LOC106330567, LOC106330590, LOC106330643, LOC106330668, LOC106330692, LOC106330775, LOC106330780,
LOC106330859, LOC106330870, LOC106330886, LOC106330925, LOC106330979, LOC106331009, LOC106331037, LOC106331043, LOC106331050, LOC106331061, LOC106331079, LOC106331084, LOC106331131, LOC106331133, LOC106331153, LOC106331217, LOC106331224, LOC106331252, LOC106331257, LOC106331309, LOC106331394, LOC106331443, LOC106331504, LOC106331506, LOC106331592,
LOC106331636, LOC106331641, LOC106331686, LOC106331741, LOC106331742, LOC106331812, LOC106331877, LOC106331910, LOC106331929, LOC106331964, LOC106332044, LOC106332169, LOC106332249, LOC106332271, LOC106332325, LOC106332418, LOC106332549, LOC106332583, LOC106332714, LOC106332720, LOC106332734, LOC106332735, LOC106332891, LOC106332928, LOC106332936,
LOC106332979, LOC106332991, LOC106333002, LOC106333009, LOC106333147, LOC106333251, LOC106333252, LOC106333304, LOC106333546, LOC106333553, LOC106333557, LOC106333577, LOC106333583, LOC106333646, LOC106333655, LOC106333665, LOC106333678, LOC106333693, LOC106333741, LOC106333799, LOC106333830, LOC106333872, LOC106333986, LOC106334053, LOC106334131,
LOC106334180, LOC106334289, LOC106334306, LOC106334410, LOC106334421, LOC106334436, LOC106334462, LOC106334553, LOC106334567, LOC106334588, LOC106334615, LOC106334651, LOC106334782, LOC106334845, LOC106334859, LOC106334867, LOC106334898, LOC106334905, LOC106334934, LOC106334960, LOC106334994, LOC106335046, LOC106335065, LOC106335143, LOC106335327,
LOC106335336, LOC106335353, LOC106335404, LOC106335455, LOC106335485, LOC106335558, LOC106335616, LOC106335692, LOC106335718, LOC106335752, LOC106335801, LOC106335840, LOC106335898, LOC106336016, LOC106336017, LOC106336023, LOC106336074, LOC106336131, LOC106336153, LOC106336442, LOC106336458, LOC106336733, LOC106336759, LOC106336935, LOC106336938,
LOC106336971, LOC106337006, LOC106337011, LOC106337013, LOC106337097, LOC106337103, LOC106337189, LOC106337318, LOC106337323, LOC106337448, LOC106337467, LOC106337499, LOC106337547, LOC106337637, LOC106337684, LOC106337686, LOC106337708, LOC106337710, LOC106337727, LOC106337735, LOC106337744, LOC106337762, LOC106337791, LOC106337840, LOC106337852,
LOC106337868, LOC106337910, LOC106338004, LOC106338027, LOC106338047, LOC106338056, LOC106338088, LOC106338126, LOC106338206, LOC106338208, LOC106338210, LOC106338220, LOC106338285, LOC106338287, LOC106338344, LOC106338482, LOC106338486, LOC106338494, LOC106338500, LOC106338532, LOC106338538, LOC106338560, LOC106338561, LOC106338573, LOC106338581,
LOC106338593, LOC106338594, LOC106338619, LOC106338625, LOC106338677, LOC106338743, LOC106338744, LOC106338795, LOC106338808, LOC106338848, LOC106338869, LOC106338889, LOC106338892, LOC106338940, LOC106338947, LOC106338955, LOC106338962, LOC106339027, LOC106339032, LOC106339037, LOC106339084, LOC106339095, LOC106339165, LOC106339196, LOC106339253,
LOC106339255, LOC106339257, LOC106339308, LOC106339376, LOC106339394, LOC106339435, LOC106339459, LOC106339518, LOC106339737, LOC106339801, LOC106339853, LOC106339870, LOC106339917, LOC106339933, LOC106339955, LOC106340081, LOC106340133, LOC106340244, LOC106340292, LOC106340338, LOC106340390, LOC106340443, LOC106340494, LOC106340534, LOC106340545,
LOC106340595, LOC106340606, LOC106340650, LOC106340847, LOC106340867, LOC106340870, LOC106340883, LOC106340962, LOC106340982, LOC106340995, LOC106341020, LOC106341123, LOC106341127, LOC106341160, LOC106341186, LOC106341206, LOC106341207, LOC106341296, LOC106341297, LOC106341405, LOC106341409, LOC106341435, LOC106341471, LOC106341476, LOC106341517,
LOC106341592, LOC106341748, LOC106341773, LOC106341951, LOC106342045, LOC106342098, LOC106342161, LOC106342168, LOC106342309, LOC106342326, LOC106342402, LOC106342520, LOC106342528, LOC106342573, LOC106342610, LOC106342655, LOC106342700, LOC106342821, LOC106342851, LOC106342860, LOC106343132, LOC106343179, LOC106343191, LOC106343205, LOC106343209,
LOC106343293, LOC106343308, LOC106343319, LOC106343383, LOC106343416, LOC106343457, LOC106343527, LOC106343569, LOC106343605, LOC106343618, LOC106343643, LOC106343680, LOC106343803, LOC106343838, LOC106343841, LOC106343876, LOC106343896, LOC106343900, LOC106343971, LOC106344009, LOC106344041, LOC106344062, LOC106344175, LOC106344228, LOC106344347,
LOC106344348, LOC106344372, LOC106344428, LOC106344431, LOC106344457, LOC106344462, LOC106344547, LOC106344560, LOC106344645, LOC106344738, LOC106344842, LOC106344846, LOC106344853, LOC106344925, LOC106344944, LOC106345000, LOC106345012, LOC106345018, orf123, orf159, TRNAA-CGC, TRNAD-GUC, TRNAG-GCC, TRNAG-UCC, TRNAK-CUU,
TRNAK-UUU, TRNAL-AAG, TRNAL-UAG, TRNAM-CAU, TRNAP-UGG, TRNAQ-UUG, TRNAR-ACG, TRNAR-UCU, TRNAS-AGA, TRNAS-CGA, TRNAT-CGU, TRNAV-AAC
